L-histidine biosynthesis in Kineothrix alysoides

Class: Amino-acid biosynthesis. Proteins placed by automatic annotation (unreviewed entries).

Sub-pathway: L-histidine from 5-phospho-alpha-D-ribose 1-diphosphate
Step 1 of 9: ATP phosphoribosyltransferase (EC 2.4.2.17). Genes: hisG (EDD76_106161, A0A4R1QZT0)
  1-(5-phospho-beta-D-ribosyl)-ATP + diphosphate = 5-phospho-alpha-D-ribose 1-diphosphate + ATP [RHEA:18473]
Step 3 of 9: phosphoribosyl-AMP cyclohydrolase (EC 3.5.4.19); phosphoribosyl-ATP diphosphatase (EC 3.6.1.31). Genes: hisI (EDD76_106164, A0A4R1QZT6)
  1-(5-phospho-beta-D-ribosyl)-5'-AMP + H2O = 1-(5-phospho-beta-D-ribosyl)-5-[(5-phospho-beta-D-ribosylamino)methylideneamino]imidazole-4-carboxamide [RHEA:20049]
  1-(5-phospho-beta-D-ribosyl)-ATP + H2O = 1-(5-phospho-beta-D-ribosyl)-5'-AMP + diphosphate + H(+) [RHEA:22828]
Step 5 of 9: imidazole glycerol-phosphate synthase (EC 4.3.2.10). Genes: hisF (EDD76_11419, A0A4R1QXF6)
  5-[(5-phospho-1-deoxy-D-ribulos-1-ylimino)methylamino]-1-(5-phospho-beta-D-ribosyl)imidazole-4-carboxamide + L-glutamine = D-erythro-1-(imidazol-4-yl)glycerol 3-phosphate + 5-amino-1-(5-phospho-beta-D-ribosyl)imidazole-4-carboxamide + L-glutamate + H(+) [RHEA:24793]
Step 5 of 9: imidazole glycerol-phosphate synthase (EC 4.3.2.10); glutaminase (EC 3.5.1.2). Genes: hisH (EDD76_11418, A0A4R1QP76)
  5-[(5-phospho-1-deoxy-D-ribulos-1-ylimino)methylamino]-1-(5-phospho-beta-D-ribosyl)imidazole-4-carboxamide + L-glutamine = D-erythro-1-(imidazol-4-yl)glycerol 3-phosphate + 5-amino-1-(5-phospho-beta-D-ribosyl)imidazole-4-carboxamide + L-glutamate + H(+) [RHEA:24793]
  L-glutamine + H2O = L-glutamate + NH4(+) [RHEA:15889]
Step 6 of 9: imidazoleglycerol-phosphate dehydratase (EC 4.2.1.19). Genes: hisB (EDD76_106163, A0A4R1QZS8)
  D-erythro-1-(imidazol-4-yl)glycerol 3-phosphate = 3-(imidazol-4-yl)-2-oxopropyl phosphate + H2O [RHEA:11040]
Step 7 of 9: histidinol-phosphate transaminase (EC 2.6.1.9). Genes: hisC (EDD76_10218, A0A4R1R4D6)
  L-histidinol phosphate + 2-oxoglutarate = 3-(imidazol-4-yl)-2-oxopropyl phosphate + L-glutamate [RHEA:23744]
Step 8 of 9: histidinol-phosphatase (EC 3.1.3.15). Genes: EDD76_10667 (A0A4R1QZI0)
  L-histidinol phosphate + H2O = L-histidinol + phosphate [RHEA:14465]
Step 9 of 9: histidinol dehydrogenase (EC 1.1.1.23). Genes: hisD (EDD76_106162, A0A4R1QZT8)
  L-histidinol + 2 NAD(+) + H2O = L-histidine + 2 NADH + 3 H(+) [RHEA:20641]

Not placed at a step:
Other members. Genes: hisZ (EDD76_106160, A0A4V2QC10)
